Nicotinate and nicotinamide metabolism - Tissierella sp. MB52-C2
KEGG pathway tiz00760
Organism: Tissierella sp. MB52-C2 (Prokaryotes > Bacteria > other Bacillota > Tissierella)
Derived from the reference map by orthology, which does not show that the pathway is active here.
Class: Metabolism > Metabolism of cofactors and vitamins

Reactions
Nicotinate D-ribonucleotide <=> Deamino-NAD+. ATP + Nicotinate D-ribonucleotide <=> Diphosphate + Deamino-NAD+ (R03005, EC 2.7.7.18). Catalysed by nicotinate-nucleotide adenylyltransferase: nadD (RBU61_11305).
Deamino-NAD+ => NAD+. ATP + Deamino-NAD+ + Ammonia <=> AMP + Diphosphate + NAD+ (R00189, EC 6.3.1.5). Catalysed by NAD+ synthase: nadE (RBU61_10765).
Nicotinate => 6-Hydroxynicotinate. Nicotinate + NADP+ + H2O <=> 6-Hydroxynicotinate + NADPH + H+ (R01720, EC 1.17.1.5). Catalysed by nicotinate dehydrogenase FAD-subunit: RBU61_01420; nicotinate dehydrogenase large molybdopterin subunit: RBU61_01430; nicotinate dehydrogenase medium molybdopterin subunit: RBU61_01435.
Nicotinate D-ribonucleotide <=> Nicotinate. Nicotinate D-ribonucleotide + Diphosphate + ADP + Orthophosphate <=> Nicotinate + 5-Phospho-alpha-D-ribose 1-diphosphate + ATP + H2O + H+ (R01724, EC 6.3.4.21). Catalysed by nicotinate phosphoribosyltransferase: RBU61_16890.
Nicotinate D-ribonucleotide => Nicotinate D-ribonucleoside. Nicotinate D-ribonucleotide + H2O <=> Nicotinate D-ribonucleoside + Orthophosphate (R03346, EC 3.1.3.5). Catalysed by 5'/3'-nucleotidase: surE (RBU61_17820); 5'-nucleotidase / UDP-sugar diphosphatase: RBU61_15395, RBU61_16270.
Nicotinate D-ribonucleoside <=> Nicotinate. Nicotinate D-ribonucleoside + Orthophosphate <=> Nicotinate + alpha-D-Ribose 1-phosphate + H+ (R02295, EC 2.4.2.1). Catalysed by purine-nucleoside phosphorylase: RBU61_07365.
Deamino-NAD+ => Nicotinate D-ribonucleotide. Deamino-NAD+ + H2O <=> AMP + Nicotinate D-ribonucleotide (R03004, EC 3.6.1.22). Catalysed by NAD+ diphosphatase: nudC (RBU61_03525).
NAD+ => Nicotinamide D-ribonucleotide. NAD+ + H2O <=> AMP + Nicotinamide D-ribonucleotide (R00103, EC 3.6.1.22). Catalysed by NAD+ diphosphatase: nudC.
Nicotinamide D-ribonucleotide <=> NAD+. ATP + Nicotinamide D-ribonucleotide <=> Diphosphate + NAD+ (R00137, EC 2.7.7.18). Catalysed by nicotinate-nucleotide adenylyltransferase: nadD.
NAD+ => NADP+. ATP + NAD+ <=> ADP + NADP+ (R00104, EC 2.7.1.23). Catalysed by NAD+ kinase: RBU61_09445.
NAD+ => Nicotinamide. NAD+ + Histone N6-acetyl-L-lysine + H2O <=> Nicotinamide + Histone-L-lysine + O-Acetyl-ADP-ribose + H+ (R10633, EC 2.3.1.286). Catalysed by NAD-dependent protein deacetylase/lipoamidase: RBU61_02350.
NAD+ => Nicotinamide. NAD+ + Protein N6-acetyl-L-lysine + H2O <=> Nicotinamide + Protein lysine + O-Acetyl-ADP-ribose + H+ (R10634, EC 2.3.1.286). Catalysed by NAD-dependent protein deacetylase/lipoamidase: RBU61_02350.
Nicotinamide D-ribonucleotide => Nicotinamide-beta-riboside. Nicotinamide D-ribonucleotide + H2O <=> Nicotinamide-beta-riboside + Orthophosphate (R02323, EC 3.1.3.5). Catalysed by 5'/3'-nucleotidase: surE; 5'-nucleotidase / UDP-sugar diphosphatase: RBU61_15395, RBU61_16270.
Nicotinamide-beta-riboside <=> Nicotinamide. Nicotinamide-beta-riboside + Orthophosphate <=> Nicotinamide + alpha-D-Ribose 1-phosphate (R02294, EC 2.4.2.1). Catalysed by purine-nucleoside phosphorylase: RBU61_07365.
